Heme O biosynthesis in Neobacillus bataviensis LMG 21833

Class: Porphyrin-containing compound metabolism. Proteins placed by automatic annotation (unreviewed entries).

Sub-pathway: heme O from protoheme
Step 1 of 1: heme o synthase (EC 2.5.1.141). Genes: ctaB (BABA_16152, K6D1C6), ctaB (BABA_00235, K6DTM5)
  heme b + (2E,6E)-farnesyl diphosphate + H2O = Fe(II)-heme o + diphosphate [RHEA:28070]
